Oxidative phosphorylation in Danionella cerebrum

Class: Energy metabolism. Proteins placed by automatic annotation (unreviewed entries).

Other members. Genes: DNTS_023925 (A0A553MV06), DNTS_002077 (A0A553MZ48), DNTS_015209 (A0A553NJK9), DNTS_006424 (A0A553NLG1), DNTS_003980 (A0A553PZ87), DNTS_024689 (A0A553QLP7), DNTS_033264 (A0A553RL38), DNTS_033261 (A0A553RL50)
